Path2Models BMID000000142784: Propanoate metabolism
Organism: Leishmania mexicana (strain MHOM/GT/2001/U1103)
12 reactions and 14 genes.
The model assigns no subsystems; reactions are grouped by the KEGG pathway of their KEGG reaction, so a group may be only a fragment of its pathway. Arrows are two-way because the pipeline did not curate directions.

1. R03158 (MNXR160_i), EC 3.1.2.4
   H(+) + CoA + 3-hydroxypropanoate <=> 3-hydroxypropanoyl-CoA(4-) + H2O  (intracellular)
   Genes: LMXM_31_3680

2. 3-Hydroxypropionyl-CoA hydro-lyase (MNXR4458_i), EC 4.2.1.116, 4.2.1.17
   H2O + acryloyl-CoA(4-) <=> 3-hydroxypropanoyl-CoA(4-)  (intracellular)
   Genes: LMXM_08_29_2310

3. malonyl-CoA carboxy-lyase (acetyl-CoA-forming) (MNXR3439_i), EC 4.1.1.9
   H(+) + malonyl-CoA(5-) <=> CO(2) + acetyl-CoA(4-)  (intracellular)
   Genes: LMXM_07_0730

4. Acetyl-CoA:carbon-dioxide ligase (ADP-forming) (MNXR358_i), EC 6.4.1.2
   H(+) + malonyl-CoA(5-) + ADP + phosphate <=> acetyl-CoA(4-) + ATP + bicarbonate  (intracellular)
   Genes: LMXM_30_2970

5. Propanoyl-CoA:carbon-dioxide ligase (ADP-forming) (MNXR4384_i), EC 6.4.1.3
   H(+) + (S)-methylmalonyl-CoA(5-) + ADP + phosphate <=> ATP + bicarbonate + propionyl-CoA(4-)  (intracellular)
   Genes: LMXM_01_0050 or LMXM_28_0490

6. Propionyladenylate:CoA propionyltransferase (MNXR5630_i), EC 6.2.1.1, 6.2.1.17
   H(+) + AMP + propionyl-CoA(4-) <=> CoA + propanoyl-AMP(1-)  (intracellular)
   Genes: LMXM_23_0540 or LMXM_23_0710

7. ATP:propanoate adenylyltransferase (MNXR5887_i), EC 2.8.3.1, 6.2.1.1, 6.2.1.17
   H(+) + ATP + propionate <=> diphosphate(3-) + propanoyl-AMP(1-)  (intracellular)
   Genes: LMXM_23_0540 or LMXM_23_0710

8. Propanoyl-CoA:(acceptor) 2,3-oxidoreductase (MNXR59645_i), EC 1.3.8.7, 1.3.99.3
   Electron-transferring flavoprotein + propionyl-CoA(4-) <=> a reduced electron-transfer flavoprotein + acryloyl-CoA(4-)  (intracellular)
   Genes: LMXM_06_0880

9. Succinate:CoA ligase (ADP-forming) (MNXR4958_i), EC 6.2.1.4, 6.2.1.5
   ADP + phosphate + succinyl-CoA(5-) <=> CoA + succinate(2-) + ATP  (intracellular)
   Genes: LMXM_25_2130 or LMXM_25_2140 or LMXM_36_2950

10. Succinate:CoA ligase (GDP-forming) (MNXR55927_i), EC 6.2.1.4
   H(+) + CoA + succinate(2-) + GTP <=> GDP(2-) + phosphate + succinyl-CoA(5-)  (intracellular)
   Genes: LMXM_25_2130 or LMXM_25_2140 or LMXM_36_2950

11. (R)-Methylmalonyl-CoA CoA-carbonylmutase (MNXR3604_i), EC 5.4.99.2
   succinyl-CoA(5-) <=> (R)-methylmalonyl-CoA(5-)  (intracellular)
   Genes: LMXM_27_0300

12. Methylmalonyl-CoA epimerase (MNXR3601_i), EC 5.1.99.1
   (R)-methylmalonyl-CoA(5-) <=> (S)-methylmalonyl-CoA(5-)  (intracellular)
   Genes: LMXM_26_0020